Polypeptide chain elongation in Paraburkholderia bannensis

Class: Protein biosynthesis. Proteins placed by automatic annotation (unreviewed entries).

Other members. Genes: efp (F4827_000098, A0A7W9TSB0)
